Cellulose Metabolism in Leptolinea tardivitalis YMTK 2
Subsystem of EMBL GEMs Leptolinea tardivitalis YMTK 2, a genome-scale metabolic model of Leptolinea tardivitalis YMTK 2. It holds 3 reactions and 1 gene.
The model file names no subsystems; reactions are grouped by the subsystem or pathway that their identifiers have in BiGG, VMH, KEGG or MetaCyc, so a group may be only a fragment of its pathway.

1. Celluase (CELASE1)
   H2O + Cellulose (n=4 repeating units) -> 2 Cellobiose  (cytosol)

2. Cellobiose phosphorylase (CEPA), EC 2.4.1.20
   Phosphate + Cellobiose <-> D-Glucose 1-phosphate + D-Glucose  (cytosol)
   Genes: WP_062422465.1

3. Celluase (CELASE2)
   2 H2O + Cellulose (n=6 repeating units) -> 3 Cellobiose  (cytosol)